# Two-component system - Alcaligenes parafaecalis HL2
KEGG pathway apar02020
Organism: Alcaligenes parafaecalis HL2 (Prokaryotes > Bacteria > Betaproteobacteria > Burkholderiales)
The steps and any description are KEGG's general ones. This genome's genes are matched to them by orthology.
Only part of this genome's gene assignments is listed here.
Class: Environmental Information Processing > Signal transduction

## Genes
  rpoN (AB1Z35_13515): RNA polymerase sigma-54 factor [K03092]
